# Toll and Imd signaling pathway - Hyla sarda (Sardinian treefrog)
KEGG pathway hsq04624
Organism: Hyla sarda (Sardinian treefrog) (Eukaryotes > Animals > Amphibians > Anura)
Projected from a reference pathway through KEGG orthologs, so not all of it need apply to this organism.
Only part of this genome's gene assignments is listed here.
Class: Organismal Systems > Immune system

Insects, such as Drosophila, have evolved complex mechanisms to combat microbial infection. TOLL and IMD pathways are responsible for the immune response that functions through the production of antimicrobial peptides (AMPs). The TOLL pathway mainly detects fungi, Gram-positive bacteria and virulence factors (proteases et al.). Activation of the TOLL pathway results in degradation of Cactus and localization of Dorsal and Dif to the nucleus. On the other hand, the IMD pathway responses to Gram-negative bacteria and leads to the activation of Relish. Dorsal, Dif and Relish induce the transcriptional up-regulation of AMPs in the nucleus.

## Interactions and regulation (reference wiring, genes placed by orthology)
* Key: -> activation, -| inhibition, => induced expression, =| repressed expression, --- binding, -+- dissociation, ..> indirect effect, -/- lost interaction, ... state change.
* UBE2D1/UBE2D3/UBE2D4 --- UBE2V2/UBE2V1
* UBE2V2/UBE2V1 --- UBE2N
* MAP3K7 -> MAP2K7 (phosphorylation)
* MAP2K7 -> MAPK10 (phosphorylation)

## Genes
* 130291654: peptidoglycan recognition protein [K01446]
* FBXW11 (130267191): F-box and WD-40 domain protein 1/11 [K03362]
* BTRC (130281836): F-box and WD-40 domain protein 1/11 [K03362]
* MAP3K7 (130362122): mitogen-activated protein kinase kinase kinase 7 [K04427; EC 2.7.11.25]
* MAP3K4 (130362398): mitogen-activated protein kinase kinase kinase 4 [K04428; EC 2.7.11.25]
* MAP2K7 (130367863): mitogen-activated protein kinase kinase 7 [K04431; EC 2.7.12.2]
* MAPK10 (130363909): mitogen-activated protein kinase 8/9/10 (c-Jun N-terminal kinase) [K04440; EC 2.7.11.24]
* 130275949: p38 MAP kinase [K04441; EC 2.7.11.24]
* 130356316: p38 MAP kinase [K04441; EC 2.7.11.24]
* MAPK12 (130369054): p38 MAP kinase [K04441; EC 2.7.11.24]
* MAPK11 (130369055): p38 MAP kinase [K04441; EC 2.7.11.24]
* JUN (130283442): transcription factor AP-1 [K04448]
* UBE2D1 (130282078): ubiquitin-conjugating enzyme E2 D [K06689; EC 2.3.2.23]
* UBE2D3 (130362259): ubiquitin-conjugating enzyme E2 D [K06689; EC 2.3.2.23]
* UBE2D4 (130368027): ubiquitin-conjugating enzyme E2 D [K06689; EC 2.3.2.23]
* IKBKB (130367938): inhibitor of nuclear factor kappa-B kinase subunit beta [K07209; EC 2.7.11.10]
* UBE2N (130369283): ubiquitin-conjugating enzyme E2 N [K10580; EC 2.3.2.23]
* UBE2V2 (130274056): ubiquitin-conjugating enzyme E2 variant [K10704]
* UBE2V1 (130296895): ubiquitin-conjugating enzyme E2 variant [K10704]
* FAF1 (130283173): FAS-associated factor 1 [K20703]
